Organism: Acer truncatum
Source: MapMan bin assignment (PLAZA 5.0)

Genes assigned to this bin (2):
- Atru.chr3.1711
- Atru.chr4.2976

MapMan bin: Cell wall organisation > cellulose > cellulose-hemicellulose network assembly > regulatory protein (CTL)
Identifier: 21.1.2.1
Parent bin: Cell wall organisation > cellulose > cellulose-hemicellulose network assembly
